EMBL GEMs Corynebacterium urinapleomorphum Marseille P2799: TCA cycle
Organism: Corynebacterium urinapleomorphum Marseille P2799
3 reactions and 3 genes.
The model file names no subsystems; reactions are grouped by the subsystem or pathway that their identifiers have in BiGG, VMH, KEGG or MetaCyc, so a group may be only a fragment of its pathway.

reaction | equation | compartment | EC | gene rule | PMID
Pyruvate carboxylase | ATP + Bicarbonate + Pyruvate -> ADP + H+ + Oxaloacetate + Phosphate | cytosol | 6.4.1.1 | WP_087117245.1 or WP_087118252.1 | -
Pyruvate dehydrogenase (dihydrolipoamide dehydrogenase) reversible | Nicotinamide adenine dinucleotide + Dihydrolipoamide -> H+ + Nicotinamide adenine dinucleotide - reduced + Lipoamide | cytosol | 1.8.1.4 | WP_087117042.1 | -
Oxoglutarate dehydrogenase (lipoamide) | 2-Oxoglutarate + H+ + Lipoamide <-> CO2 + S Succinyldihydrolipoamide | cytosol | 1.2.4.2 | - | -

Genes: WP_087117245.1, WP_087118252.1, WP_087117042.1